Organism: Formicarius rufipectus. Proteins placed by automatic annotation (unreviewed entries).

Sub-pathway: orotate from (S)-dihydroorotate (quinone route)
Step 1 of 1: dihydroorotate dehydrogenase (quinone) (EC 1.3.5.2). Genes: Dhodh (FORRUF_R03915, A0A7L0MZ04)
  (S)-dihydroorotate + a quinone = orotate + a quinol [RHEA:30187]

Sub-pathway: UMP from orotate
Step 2 of 2: orotidine-5'-phosphate decarboxylase (EC 4.1.1.23). Genes: Umps (FORRUF_R13341, A0A7L0N3L1)
  orotidine 5'-phosphate + H(+) = UMP + CO2 [RHEA:11596]

Pathway: UMP biosynthesis via de novo pathway (pyrimidine metabolism) in Formicarius rufipectus.
